# Phenazine biosynthesis - Streptantibioticus cattleyicolor NRRL 8057 = DSM 46488
KEGG pathway scy00405
Organism: Streptantibioticus cattleyicolor NRRL 8057 = DSM 46488 (Prokaryotes > Bacteria > Actinomycetota > Streptantibioticus)
The steps and any description are KEGG's general ones. This genome's genes are matched to them by orthology.
Class: Metabolism > Biosynthesis of other secondary metabolites

## Reactions
- Chorismate => 2-Amino-2-deoxyisochorismate. 2-Amino-2-deoxyisochorismate + L-Glutamate <=> Chorismate + L-Glutamine (R08956, EC 2.6.1.86). Catalysed by 2-amino-4-deoxychorismate synthase: SCATT_12460.
- 5-Methylphenazine-1-carboxylate => Pyocyanine. 5-Methylphenazine-1-carboxylate + NADH + Oxygen <=> Pyocyanine + NAD+ + CO2 + H2O (R11346, EC 1.14.13.218). Catalysed by 5-methylphenazine-1-carboxylate 1-monooxygenase: SCATT_p08430.
- Chorismate => Anthranilate. Chorismate + L-Glutamine <=> Anthranilate + Pyruvate + L-Glutamate (R00986, EC 4.1.3.27). Catalysed by anthranilate synthase component I: SCATT_11630.
- Phenazine-1-carboxylate => 1-Hydroxyphenazine. Phenazine-1-carboxylate + NADH + Oxygen + H+ <=> 1-Hydroxyphenazine + NAD+ + CO2 + H2O (R11578, EC 1.14.13.218). Catalysed by 5-methylphenazine-1-carboxylate 1-monooxygenase: SCATT_p08430.

## Compounds on the reference map, across all species
Anthranilate; Chorismate; Pyocyanine; Octanoyl-CoA; Anthraniloyl-CoA; 2-Heptyl-3-hydroxy-quinolone; Phenazine-1,6-dicarboxylic acid; 2-Amino-2-deoxyisochorismate; (5S,6S)-6-Amino-5-hydroxycyclohexa-1,3-diene-1-carboxylate; (1R,6S)-6-Amino-5-oxocyclohex-2-ene-1-carboxylate; 2-Heptyl-4(1H)-quinolone; 5,10-Dihydrophenazine-1-carboxylate; 9-(Dimethylallyl)-5,10-dihydrophenazine-1-carboxylate; 5-Methylphenazine-1-carboxylate; (1R,6R)-1,4,5,5a,6,9-Hexahydrophenazine-1,6-dicarboxylate; (1R,10aS)-1,4,10,10a-Tetrahydrophenazine-1,6-dicarboxylate; (5aS)-5,5a-Dihydrophenazine-1,6-dicarboxylate; (1R,10aS)-1,4,10,10a-Tetrahydrophenazine-1-carboxylate; (10aS)-10,10a-Dihydrophenazine-1-carboxylate; (1R)-1,4,5,10-Tetrahydrophenazine-1-carboxylate; Phenazine-1-carboxylate; (2-Aminobenzoyl)acetyl-CoA; (2-Aminobenzoyl)acetate; (1R,5aS,6R)-4a-Hydroxy-1,4,4a,5,5a,6,9,10a-octahydrophenazine-1,6-dicarboxylate; 5,10-Dihydrophenazine-1,6-dicarboxylate; 5,10-Dihydrophenazine; Phenazine; 1-Hydroxyphenazine; S-Anthraniloyl-L-cysteinyl-protein; S-Octanoyl-L-cysteinyl-protein; 1-(2-Aminophenyl)decane-1,3-dione

## Related pathways
- Phenylalanine, tyrosine and tryptophan biosynthesis
